A KEGG organism pathway
Organism: Pirellula staleyi (Prokaryotes > Bacteria > Planctomycetota > Pirellula)
The steps and any description are KEGG's general ones. This genome's genes are matched to them by orthology.

## Reactions
Ubiquinone + NADH + H+ => Ubiquinol + NAD+. Ubiquinone + NADH + H+ + 4 H+ <=> Ubiquinol + NAD+ + 4 H+ (R11945, EC 7.1.1.2). Catalysed by NADH-quinone oxidoreductase subunit A: Psta_0743.

## Other genes on the map
Psta_0742: NADH-quinone oxidoreductase,
Psta_4545: NADH-quinone oxidoreductase,
Psta_0741: NADH (or F420H2) dehydrogenase, subunit

The pathway described above: Oxidative phosphorylation - Pirellula staleyi
KEGG pathway psl00190
Class: Metabolism > Energy metabolism

## Modules complete in this genome
NADH:quinone oxidoreductase, prokaryotes (M00144)
Cytochrome c oxidase, prokaryotes (M00155)
F-type ATPase, prokaryotes and chloroplasts (M00157)
